EMBL GEMs Roseisalinus antarcticus CECT 7023: Glutamate metabolism
Organism: Roseisalinus antarcticus CECT 7023
4 reactions and 7 genes.
The model file names no subsystems; reactions are grouped by the subsystem or pathway that their identifiers have in BiGG, VMH, KEGG or MetaCyc, so a group may be only a fragment of its pathway.

- ATP + L-Glutamate + Ammonium -> ADP + L-Glutamine + H+ + Phosphate in the cytosol. Glutamine synthetase (EC 6.3.1.2), encoded by WP_085878869.1 or WP_085879018.1 or WP_085879314.1.
- L-Glutamine + H2O -> L-Glutamate + Ammonium in the cytosol. Glutaminase (EC 6.3.5.5), encoded by WP_085879090.1.
- L-Glutamate + H2O + NAD+ -> 2-Oxoglutarate + H+ + NADH + Ammonium in the cytosol. Glutamate dehydrogenase  NAD (EC 1.4.1.4), encoded by WP_085877828.1.
- 2-Oxoglutarate + L-Glutamine + H+ + NADPH -> 2 L-Glutamate + NADP+ in the cytosol. Glutamate synthase (NADPH) (EC 1.4.1.13), encoded by WP_085880266.1 and WP_085880271.1.

Genes: WP_085878869.1, WP_085879018.1, WP_085879314.1, WP_085877828.1, WP_085879090.1, WP_085880266.1, WP_085880271.1